Pathway: Flagellar assembly - Acinetobacter shaoyimingii
KEGG pathway asha02040
Organism: Acinetobacter shaoyimingii (Prokaryotes > Bacteria > other Gammaproteobacteria > Acinetobacter)
Projected from a reference pathway through KEGG orthologs, so not all of it need apply to this organism.
Class: Cellular Processes > Cell motility

Genes:
- G8E00_05005: hypothetical protein [K02418]
- rpoD (G8E00_04800): RNA polymerase sigma factor RpoD [K03086]
- G8E00_03825: RNA polymerase factor sigma-54 [K03092]
